Subunit: PTDSS1
Organism: Homo sapiens

Predicted complexes listed under this subunit:
PTDSS1, VKORC1 [hu.MAP3]